Organism: Helopsaltes ochotensis. Proteins placed by automatic annotation (unreviewed entries).

Other members. Genes: Urm1 (LOCOCH_R12083, A0A7L1RJG7), Elp4 (LOCOCH_R06444, A0A7L1RJP2), Elp2 (LOCOCH_R00728, A0A7L1RLN2), Elp6 (LOCOCH_R02763, A0A7L1SD38)

Pathway: 5-methoxycarbonylmethyl-2-thiouridine-tRNA biosynthesis (trna modification) in Helopsaltes ochotensis.
